Organism: Candidatus Kinetoplastidibacterium galati TCC219. Proteins placed by automatic annotation (unreviewed entries).

Member: pyruvate, water dikinase (EC 2.7.9.2). Genes: ST1E_0649 (M1MAX6)
  pyruvate + ATP + H2O = phosphoenolpyruvate + AMP + phosphate + 2 H(+) [RHEA:11364]
Member: triose-phosphate isomerase (EC 5.3.1.1). Genes: tpiA (ST1E_0888, M1MBJ3)
  D-glyceraldehyde 3-phosphate = dihydroxyacetone phosphate [RHEA:18585]

Pathway: gluconeogenesis (carbohydrate biosynthesis) in Candidatus Kinetoplastidibacterium galati TCC219.
